A KEGG organism pathway
Organism: Staphylococcus piscifermentans (Prokaryotes > Bacteria > Bacilli > Staphylococcus)
The steps and any description are KEGG's general ones. This genome's genes are matched to them by orthology.
Only part of this genome's gene assignments is listed here.

Reaction sequence 1 (genes listed for only part of it)
Step 1: L-Glutamate => 4-Aminobutanoate. Reaction R00261.
Step 2: 4-Aminobutanoate <=> Succinate semialdehyde. 4-Aminobutanoate + 2-Oxoglutarate <=> Succinate semialdehyde + L-Glutamate (R01648, EC 2.6.1.19). Catalysed by 4-aminobutyrate aminotransferase: gabT (SAMEA4384060_2236); 4-aminobutyrate aminotransferase / (S)-3-amino-2-methylpropionate transaminase / 5-aminovalerate transaminase: puuE (SAMEA4384060_0112).
Step 3: Succinate semialdehyde => Succinate. Succinate semialdehyde + NAD+ + H2O <=> Succinate + NADH + H+ (R00713, EC 1.2.1.16). Catalysed by succinate-semialdehyde dehydrogenase / glutarate-semialdehyde dehydrogenase: gabD_1 (SAMEA4384060_0110), gabD_2 (SAMEA4384060_0121). Alternatively: Succinate semialdehyde + NADP+ + H2O <=> Succinate + NADPH + H+ (R00714, EC 1.2.1.16, 1.2.1.79). Catalysed by succinate-semialdehyde dehydrogenase / glutarate-semialdehyde dehydrogenase: gabD_1, gabD_2.

Further reactions
* L-Glutamate <=> Ammonia + 2-Oxoglutarate. L-Glutamate + NAD+ + H2O <=> 2-Oxoglutarate + Ammonia + NADH + H+ (R00243, EC 1.4.1.2). Catalysed by glutamate dehydrogenase: gudB (SAMEA4384060_2002).
* L-Glutamate <=> Ammonia + 2-Oxoglutarate. L-Glutamate + NADP+ + H2O <=> 2-Oxoglutarate + Ammonia + NADPH + H+ (R00248, EC 1.4.1.13). Catalysed by glutamate synthase (NADPH) large chain: gltB_2 (SAMEA4384060_2431); glutamate synthase (NADPH) small chain: gltD (SAMEA4384060_2430).
* L-Glutamine + 2-Oxoglutarate => L-Glutamate. 2 L-Glutamate + NADP+ <=> L-Glutamine + 2-Oxoglutarate + NADPH + H+ (R00114, EC 1.4.1.13). Catalysed by glutamate synthase (NADPH) large chain: gltB_2; glutamate synthase (NADPH) small chain: gltD.
* L-Glutamate => L-Glutamine. ATP + L-Glutamate + Ammonia <=> ADP + Orthophosphate + L-Glutamine (R00253, EC 6.3.1.2). Catalysed by glutamine synthetase: glnA_1 (SAMEA4384060_0120), glnA_2 (SAMEA4384060_1618).
* L-Glutamine => Ammonia + L-Glutamate. L-Glutamine + H2O <=> L-Glutamate + Ammonia (R00256, EC 3.5.1.2, 6.3.5.5). Catalysed by carbamoyl-phosphate synthase large subunit: carB (SAMEA4384060_1746); carbamoyl-phosphate synthase small subunit: pyrAA (SAMEA4384060_1747); phosphoribosylformylglycinamidine synthase subunit PurQ / glutaminase: purQ (SAMEA4384060_1875).
* L-Glutamine => Carbamoyl phosphate. 2 ATP + L-Glutamine + HCO3- + H2O <=> 2 ADP + Orthophosphate + L-Glutamate + Carbamoyl phosphate (R00575, EC 6.3.5.5). Catalysed by carbamoyl-phosphate synthase large subunit: carB; carbamoyl-phosphate synthase small subunit: pyrAA.
* 2-Oxoglutaramate => 2-Oxoglutarate. 2-Oxoglutaramate + H2O <=> 2-Oxoglutarate + Ammonia (R00269, EC 3.5.1.3). Catalysed by omega-amidase: ramA (SAMEA4384060_1002).
* L-Glutamine => D-Glucosamine 6-phosphate. L-Glutamine + D-Fructose 6-phosphate <=> L-Glutamate + D-Glucosamine 6-phosphate (R00768, EC 2.6.1.16). Catalysed by glutamine---fructose-6-phosphate transaminase (isomerizing): glmS (SAMEA4384060_0880).
* L-Glutamine => 5-Phosphoribosylamine. 5-Phosphoribosylamine + Diphosphate + L-Glutamate <=> L-Glutamine + 5-Phospho-alpha-D-ribose 1-diphosphate + H2O (R01072, EC 2.4.2.14). Catalysed by amidophosphoribosyltransferase: purF (SAMEA4384060_1873).
* (S)-1-Pyrroline-5-carboxylate <=> L-Glutamate. (S)-1-Pyrroline-5-carboxylate + NAD+ + 2 H2O <=> L-Glutamate + NADH + H+ (R00707, EC 1.2.1.88). Catalysed by 1-pyrroline-5-carboxylate dehydrogenase: rocA (SAMEA4384060_2004).
* (S)-1-Pyrroline-5-carboxylate <=> L-Glutamate. (S)-1-Pyrroline-5-carboxylate + NADP+ + 2 H2O <=> L-Glutamate + NADPH + H+ (R00708, EC 1.2.1.88). Catalysed by 1-pyrroline-5-carboxylate dehydrogenase: rocA.
* Pyruvate => L-Alanine. L-Alanine + NAD+ + H2O <=> Pyruvate + Ammonia + NADH + H+ (R00396, EC 1.4.1.1). Catalysed by alanine dehydrogenase: ald (SAMEA4384060_1249).
* 2-Oxosuccinamate => Oxaloacetate. 2-Oxosuccinamate + H2O <=> Oxaloacetate + Ammonia (R00348, EC 3.5.1.3). Catalysed by omega-amidase: ramA.
* L-Aspartate => Oxaloacetate. L-Aspartate + H2O + Oxygen <=> Oxaloacetate + Ammonia + Hydrogen peroxide (R00357, EC 1.4.3.16). Catalysed by L-aspartate oxidase: nadB (SAMEA4384060_1152).
* L-Asparagine => L-Aspartate. L-Asparagine + H2O <=> L-Aspartate + Ammonia (R00485, EC 3.5.1.1). Catalysed by L-asparaginase: ansB (SAMEA4384060_1461).
* L-Aspartate => N6-(1,2-Dicarboxyethyl)-AMP. GTP + IMP + L-Aspartate <=> GDP + Orthophosphate + N6-(1,2-Dicarboxyethyl)-AMP (R01135, EC 6.3.4.4). Catalysed by adenylosuccinate synthase: purA (SAMEA4384060_0021).
* N6-(1,2-Dicarboxyethyl)-AMP => Fumarate. N6-(1,2-Dicarboxyethyl)-AMP <=> Fumarate + AMP (R01083, EC 4.3.2.2). Catalysed by adenylosuccinate lyase: purB (SAMEA4384060_1039).
* L-Aspartate => N-Carbamoyl-L-aspartate. Carbamoyl phosphate + L-Aspartate <=> Orthophosphate + N-Carbamoyl-L-aspartate (R01397, EC 2.1.3.2). Catalysed by aspartate carbamoyltransferase catalytic subunit: pyrB (SAMEA4384060_1749).
* L-Aspartate => N-(L-Arginino)succinate. ATP + L-Citrulline + L-Aspartate <=> AMP + Diphosphate + N-(L-Arginino)succinate (R01954, EC 6.3.4.5). Catalysed by argininosuccinate synthase: argG (SAMEA4384060_1999).
* N-(L-Arginino)succinate => Fumarate. N-(L-Arginino)succinate <=> Fumarate + L-Arginine (R01086, EC 4.3.2.1). Catalysed by argininosuccinate lyase: argH (SAMEA4384060_2000).

This pathway is Alanine, aspartate and glutamate metabolism - Staphylococcus piscifermentans.
KEGG pathway spic00250
Class: Metabolism > Amino acid metabolism
